Organism: Tremella mesenterica. Proteins placed by automatic annotation (unreviewed entries).

Sub-pathway: D-glyceraldehyde 3-phosphate and glycerone phosphate from D-glucose
Step 1 of 4: hexokinase (EC 2.7.1.1); glucokinase (EC 2.7.1.2). Genes: M231_03153 (A0A4Q1BNM8)
  D-glucose + ATP = D-glucose 6-phosphate + ADP + H(+) [RHEA:17825]
  a D-hexose + ATP = a D-hexose 6-phosphate + ADP + H(+) [RHEA:22740]
Step 1 of 4: hexokinase (EC 2.7.1.1). Genes: M231_04495 (A0A4Q1BKA6)
  a D-hexose + ATP = a D-hexose 6-phosphate + ADP + H(+) [RHEA:22740]
  D-fructose + ATP = D-fructose 6-phosphate + ADP + H(+) [RHEA:16125]
Step 2 of 4: glucose-6-phosphate isomerase (EC 5.3.1.9). Genes: pgi (M231_01713, A0A4Q1BT46)
  alpha-D-glucose 6-phosphate = beta-D-fructose 6-phosphate [RHEA:11816]
Step 3 of 4: 6-phosphofructokinase (EC 2.7.1.11). Genes: M231_08020 (A0A4Q1B808)
  beta-D-fructose 6-phosphate + ATP = beta-D-fructose 1,6-bisphosphate + ADP + H(+) [RHEA:16109]
Step 4 of 4: fructose-bisphosphate aldolase (EC 4.1.2.13). Genes: M231_05858 (A0A4Q1BH20), M231_02760 (A0A4Q1BPW5)
  beta-D-fructose 1,6-bisphosphate = D-glyceraldehyde 3-phosphate + dihydroxyacetone phosphate [RHEA:14729]

Sub-pathway: D-glyceraldehyde 3-phosphate from glycerone phosphate
Step 1 of 1: triose-phosphate isomerase (EC 5.3.1.1). Genes: M231_02492 (A0A4Q1BQK3)
  D-glyceraldehyde 3-phosphate = dihydroxyacetone phosphate [RHEA:18585]

Sub-pathway: pyruvate from D-glyceraldehyde 3-phosphate
Step 1 of 5: glyceraldehyde-3-phosphate dehydrogenase (phosphorylating) (EC 1.2.1.12); glyceraldehyde-3-phosphate dehydrogenase (NAD(P)(+)) (phosphorylating) (EC 1.2.1.59). Genes: M231_04836 (A0A4Q1BJF0)
  D-glyceraldehyde 3-phosphate + phosphate + NAD(+) = (2R)-3-phospho-glyceroyl phosphate + NADH + H(+) [RHEA:10300]
Step 3 of 5: phosphoglycerate mutase (2,3-diphosphoglycerate-dependent) (EC 5.4.2.11); phosphoglycerate mutase (2,3-diphosphoglycerate-independent) (EC 5.4.2.12). Genes: M231_04022 (A0A4Q1BM42)
  (2R)-2-phosphoglycerate = (2R)-3-phosphoglycerate [RHEA:15901]
Step 4 of 5: phosphopyruvate hydratase (EC 4.2.1.11). Genes: M231_05356 (A0A4Q1BIA2)
  (2R)-2-phosphoglycerate = phosphoenolpyruvate + H2O [RHEA:10164]
Step 5 of 5: pyruvate kinase (EC 2.7.1.40). Genes: M231_00657 (A0A4Q1BV94)
  pyruvate + ATP = phosphoenolpyruvate + ADP + H(+) [RHEA:18157]

Pathway: glycolysis (carbohydrate degradation) in Tremella mesenterica.
